Inositol phosphate metabolism - Flavobacterium oryzagri
KEGG pathway flk00562
Organism: Flavobacterium oryzagri (Prokaryotes > Bacteria > Bacteroidota > Flavobacterium)
The steps and any description are KEGG's general ones. This genome's genes are matched to them by orthology.
Only part of this genome's gene assignments is listed here.
Class: Metabolism > Carbohydrate metabolism

Reactions
* Glycerone phosphate => D-Glyceraldehyde 3-phosphate. D-Glyceraldehyde 3-phosphate <=> Glycerone phosphate (R01015, EC 5.3.1.1). Catalysed by triosephosphate isomerase (TIM): tpiA (SCB73_15035).
